Organism: Physcomitrium patens
Source: MapMan bin assignment (MapMan 3, cosmoss V1.6)

Genes assigned to this bin (18):
Pp1s245_24V6.1, Pp1s287_6V6.1, Pp1s21_102V6.2, Pp1s268_29V6.1, Pp1s118_54V6.1, Pp1s28_28V6.1, Pp1s55_246V6.1, Pp1s8_88V6.1, Pp1s89_117V6.1, Pp1s34_294V6.1, Pp1s7_269V6.1, Pp1s416_17V6.1, Pp1s34_294V6.2, Pp1s21_102V6.3, Pp1s21_102V6.1, Pp1s66_69V6.1, Pp1s30_335V6.1, Pp1s35_53V6.1

MapMan bin: lipid metabolism > FA synthesis and FA elongation > fatty acid elongase
Identifier: 11.1.11
Parent bin: lipid metabolism > FA synthesis and FA elongation
